DNA replication in Lacticaseibacillus thailandensis DSM 22698 = JCM 13996

Class: Genetic information processing. Proteins placed by automatic annotation (unreviewed entries).

Member: ribonucleoside-diphosphate reductase (EC 1.17.4.1). Genes: FD19_GL000645 (A0A0R2C916), FD19_GL000647 (A0A0R2C973)
  a 2'-deoxyribonucleoside 5'-diphosphate + [thioredoxin]-disulfide + H2O = a ribonucleoside 5'-diphosphate + [thioredoxin]-dithiol [RHEA:23252]
